Organism: Magnolia biondii
Source: MapMan bin assignment (PLAZA 5.0)

MATE family (60):
MBI01_g18882_MAGBIO, MBI01_g31988_MAGBIO, MBI01_g31989_MAGBIO, MBI02_g02989_MAGBIO, MBI02_g18299_MAGBIO, MBI02_g18301_MAGBIO, MBI02_g37284_MAGBIO, MBI02_g41501_MAGBIO, MBI04_g17072_MAGBIO, MBI04_g34410_MAGBIO, MBI04_g35778_MAGBIO, MBI04_g44512_MAGBIO, MBI06_g04186_MAGBIO, MBI06_g18773_MAGBIO, MBI06_g18774_MAGBIO, MBI06_g18775_MAGBIO, MBI08_g15761_MAGBIO, MBI08_g19963_MAGBIO, MBI08_g20452_MAGBIO, MBI08_g21307_MAGBIO, MBI09_g08428_MAGBIO, MBI10_g14560_MAGBIO, MBI10_g14561_MAGBIO, MBI13_g00572_MAGBIO, MBI15_g08968_MAGBIO,
MBI15_g16008_MAGBIO, MBI16_g05275_MAGBIO, MBI16_g14669_MAGBIO, MBI16_g21157_MAGBIO, MBI16_g21159_MAGBIO, MBI16_g21160_MAGBIO, MBI16_g29823_MAGBIO, MBI17_g20944_MAGBIO, MBI17_g23528_MAGBIO, MBI17_g27044_MAGBIO, MBI17_g29209_MAGBIO, MBI17_g29210_MAGBIO, MBI17_g33046_MAGBIO, MBI17_g33048_MAGBIO, MBI17_g33049_MAGBIO, MBI17_g33052_MAGBIO, MBI17_g41469_MAGBIO, MBI17_g47795_MAGBIO, MBI18_g02744_MAGBIO, MBI18_g11232_MAGBIO, MBI18_g11233_MAGBIO, MBI18_g11234_MAGBIO, MBI18_g20586_MAGBIO, MBI18_g35961_MAGBIO, MBI18_g37775_MAGBIO,
MBI19_g13588_MAGBIO, MBI19_g19118_MAGBIO, MBI19_g19119_MAGBIO, MBI19_g19121_MAGBIO, MBI19_g27953_MAGBIO, MBI19_g28967_MAGBIO, MBI19_g39067_MAGBIO, MBI19_g42806_MAGBIO, MBI19_g43554_MAGBIO, MBI19_g48197_MAGBIO

MapMan bin: Solute transport > carrier-mediated transport > MOP superfamily
Identifier: 24.2.4
Parent bin: Solute transport > carrier-mediated transport
Child terms with annotated genes: Solute transport > carrier-mediated transport > MOP superfamily > MATE family (60)
